Folate biosynthesis in Asaia bogorensis NBRC 16594
Subsystem of EMBL GEMs Asaia bogorensis NBRC 16594, a genome-scale metabolic model of Asaia bogorensis NBRC 16594. It holds 3 reactions and 3 genes.
The model file names no subsystems; reactions are grouped by the subsystem or pathway that their identifiers have in BiGG, VMH, KEGG or MetaCyc, so a group may be only a fragment of its pathway.

1. Dihydroneopterin aldolase (DHNPA_1)
   Dihydroneopterin => Glycolaldehyde + 2 Amino 4 hydroxy 6 hydroxymethyl 7 8 dihydropteridine  (cytosol)
   Genes: folK [WP_062163823_1]

2. Dihydropteroate synthase (DHPS)
   4-Aminobenzoate + 2 Amino 4 hydroxy 6 hydroxymethyl 7 8 dihydropteridine => Dihydropteroate + H2O  (cytosol)
   Genes: folP [WP_083510648_1]

3. PABB, EC 2.6.1.85
   Chorismate + Ammonium => 4-amino-4-deoxychorismate + H2O  (cytosol)
   Genes: Asbog_RS02885 [WP_062164024_1]

Genes: folK, folP, Asbog_RS02885